# Protein biosynthesis > organelle machinery > plastidial ribosome > large ribosomal subunit proteome > component psRPL6

Organism: Beta vulgaris
Source: MapMan bin assignment (PLAZA 5.0)

Genes assigned to this bin (1):
- EL10Ac9g20979

Identifier: 17.7.2.1.6
Parent bin: Protein biosynthesis > organelle machinery > plastidial ribosome > large ribosomal subunit proteome
